Valine, leucine and isoleucine degradation in Fermentimonas caenicola
Subsystem of KBase model GCF_000953535.1, a genome-scale metabolic model of Fermentimonas caenicola. It holds 8 reactions and 5 genes.
The model file names no subsystems; reactions are grouped by the subsystem or pathway that their identifiers have in BiGG, VMH, KEGG or MetaCyc, so a group may be only a fragment of its pathway.

- Dihydrolipoamide + Isobutyryl-CoA <-> CoA + S-(2-Methylpropionyl)-dihydrolipoamide in the cytosol. 2-methylpropanoyl-CoA:enzyme N6-(dihydrolipoyl)lysine S-(2-methylpropanoyl)transferase (EC 2.3.1.168), encoded by ING2E5B_RS07125.
- 2-Oxoglutarate + L-Isoleucine <-> L-Glutamate + 3MOP in the cytosol. L-Isoleucine:2-oxoglutarate aminotransferase (EC 2.6.1.42), encoded by ING2E5B_RS11260.
- 2-Oxoglutarate + L-Valine <-> L-Glutamate + 3-Methyl-2-oxobutanoate in the cytosol. L-Valine:2-oxoglutarate aminotransferase (EC 2.6.1.42, 2.6.1.6), encoded by ING2E5B_RS11260.
- 2-Oxoglutarate + L-Leucine <-> L-Glutamate + 4MOP in the cytosol. L-Leucine:2-oxoglutarate aminotransferase (EC 2.6.1.42, 2.6.1.6, 2.6.1.67), encoded by ING2E5B_RS11260.
- L-methylmalonyl-CoA <-> D-methylmalonyl-CoA in the cytosol. Methylmalonyl-CoA epimerase (EC 5.1.99.1), encoded by ING2E5B_RS07655.
- Dihydrolipoamide + Isovaleryl-CoA <-> CoA + S-(3-Methylbutanoyl)-dihydrolipoamide-E in the cytosol. 3-methylbutanoyl-CoA:enzyme N6-(dihydrolipoyl)lysine S-(3-methylbutanoyl)transferase (EC 2.3.1.168), encoded by ING2E5B_RS07125.
- L-methylmalonyl-CoA <-> Succinyl-CoA in the cytosol. (R)-Methylmalonyl-CoA CoA-carbonylmutase (EC 5.4.99.2), encoded by ING2E5B_RS06425 and ING2E5B_RS06415.
- Dihydrolipoamide + 2-Methylbutyryl-CoA <-> CoA + S-(2-Methylbutanoyl)-dihydrolipoamide-E in the cytosol. (S)-2-methylbutanoyl-CoA:enzyme N6-(dihydrolipoyl)lysine S-(2-methylbutanoyl)transferase (EC 2.3.1.168), encoded by ING2E5B_RS07125.

Genes: ING2E5B_RS07125, ING2E5B_RS11260, ING2E5B_RS07655, ING2E5B_RS06425, ING2E5B_RS06415